A KEGG organism pathway
Organism: Brevipalpus obovatus (Eukaryotes > Animals > other Arthropods > Chelicerates)
Genes are placed on KEGG's reference pathway by orthology. The organism may not use every step.
Only part of this genome's gene assignments is listed here.

Reaction sequence 1 (genes listed for only part of it)
1) 1-Phosphatidyl-D-myo-inositol => 1-Phosphatidyl-1D-myo-inositol 4-phosphate. ATP + 1-Phosphatidyl-D-myo-inositol <=> ADP + 1-Phosphatidyl-1D-myo-inositol 4-phosphate (R03361, EC 2.7.1.67). Catalysed by phosphatidylinositol 4-kinase B: fwd (141856189).
2) 1-Phosphatidyl-1D-myo-inositol 4-phosphate => 1-Phosphatidyl-D-myo-inositol 4,5-bisphosphate. Reaction R03469.
3) 1-Phosphatidyl-D-myo-inositol 4,5-bisphosphate => D-myo-Inositol 1,4,5-trisphosphate. 1-Phosphatidyl-D-myo-inositol 4,5-bisphosphate + H2O <=> D-myo-Inositol 1,4,5-trisphosphate + 1,2-Diacyl-sn-glycerol (R03435, EC 3.1.4.11). Catalysed by phosphatidylinositol phospholipase C, beta: norpA (141848828).
4) D-myo-Inositol 1,4,5-trisphosphate => 1D-myo-Inositol 1,3,4,5-tetrakisphosphate. Reaction R03433.

Further reactions
  1-Phosphatidyl-D-myo-inositol => Inositol 1-phosphate. 1-Phosphatidyl-D-myo-inositol + H2O <=> Inositol 1-phosphate + 1,2-Diacyl-sn-glycerol (R03332, EC 3.1.4.11). Catalysed by phosphatidylinositol phospholipase C, beta: norpA.
  Glycerone phosphate => D-Glyceraldehyde 3-phosphate. D-Glyceraldehyde 3-phosphate <=> Glycerone phosphate (R01015, EC 5.3.1.1). Catalysed by triosephosphate isomerase (TIM): Tpi (141853523).
  1-Phosphatidyl-D-myo-inositol => 1-Phosphatidyl-1D-myo-inositol 3-phosphate. ATP + 1-Phosphatidyl-D-myo-inositol <=> ADP + 1-Phosphatidyl-1D-myo-inositol 3-phosphate (R03362, EC 2.7.1.137). Catalysed by phosphatidylinositol 3-kinase: Pi3K59F (141851804).
  1-Phosphatidyl-D-myo-inositol 4,5-bisphosphate => 1-Phosphatidyl-1D-myo-inositol 4-phosphate. 1-Phosphatidyl-D-myo-inositol 4,5-bisphosphate + H2O <=> 1-Phosphatidyl-1D-myo-inositol 4-phosphate + Orthophosphate (R04404, EC 3.1.3.36). Catalysed by synaptojanin: Synj (141851988).
  Phosphatidylinositol-3,4,5-trisphosphate => 1-Phosphatidyl-1D-myo-inositol 3,4-bisphosphate. Phosphatidylinositol-3,4,5-trisphosphate + H2O <=> 1-Phosphatidyl-1D-myo-inositol 3,4-bisphosphate + Orthophosphate (R09827, EC 3.1.3.36). Catalysed by synaptojanin: Synj.
  1-Phosphatidyl-1D-myo-inositol 4-phosphate => 1-Phosphatidyl-D-myo-inositol. 1-Phosphatidyl-1D-myo-inositol 4-phosphate + H2O <=> 1-Phosphatidyl-D-myo-inositol + Orthophosphate (R11680, EC 3.1.3.-). Catalysed by phosphatidylinositol 4-phosphatase: Sac1 (141851954).

The pathway described above: Inositol phosphate metabolism - Brevipalpus obovatus
KEGG pathway bobo00562
Class: Metabolism > Carbohydrate metabolism
